One subsystem of Gut microbiome atlas model msp_0510, a genome-scale metabolic model of [Clostridium] glycyrrhizinilyticum (metagenomic species pangenome msp_0510): 20 reactions.
The model file names no subsystems; reactions are grouped by the subsystem or pathway that their identifiers have in BiGG, VMH, KEGG or MetaCyc, so a group may be only a fragment of its pathway.

- UDP-glucose <=> UDP-galactose in the cytosol. UDPglucose 4-epimerase (EC 5.1.3.2), no gene assigned.
- UDP-galactose <=> UDP-D-galacto-1,4-furanose in the cytosol. UDP-D-galactopyranose furanomutase (EC 5.4.99.9), no gene assigned.
- UDP-glucose + D-Galactose 1-phosphate <=> UDP-galactose + Glucose-1-phosphate in the cytosol. UDPglucose:alpha-D-galactose-1-phosphate uridylyltransferase (EC 2.7.7.12), no gene assigned.
- H2O + Galactosylglycerol => Glycerol + Galactose in the cytosol. Galactosylglycerol galactohydrolase (EC 3.2.1.22), no gene assigned.
- ATP + Galactose => ADP + D-Galactose 1-phosphate in the cytosol. ATP:D-galactose 1-phosphotransferase (EC 2.7.1.6), no gene assigned.
- H2O + Galactinol => Galactose + L-Inositol in the cytosol. 1-alpha-D-Galactosyl-myo-inositol galactohydrolase (EC 3.2.1.22), no gene assigned.
- H2O + Epimelibiose => Galactose + D-Mannose in the cytosol. Epimelibiose galactohydrolase (EC 3.2.1.22), no gene assigned.
- H2O + Melibiitol => Galactose + Sorbitol in the cytosol. Melibiitol galactohydrolase (EC 3.2.1.22), no gene assigned.
- D-Galactonate => H2O + 2-Dehydro-3-deoxy-D-galactonate in the cytosol. D-Galactonate hydro-lyase (EC 4.2.1.6), no gene assigned.
- ATP + D-Tagatose 6-phosphate => ADP + D-Tagatose 1,6-biphosphate in the cytosol. ATP:D-tagatose-6-phosphate 1-phosphotransferase (EC 2.7.1.11, 2.7.1.144, 2.7.1.145, 2.7.1.56), no gene assigned.
- ITP + D-Tagatose 6-phosphate <=> IDP + D-Tagatose 1,6-biphosphate in the cytosol. ITP:D-Tagatose 6-phosphate 1-phosphotransferase (EC 2.7.1.11), no gene assigned.
- CTP + D-Tagatose 6-phosphate => CDP + D-Tagatose 1,6-biphosphate in the cytosol. CTP:D-Tagatose 6-phosphate 1-phosphotransferase (EC 2.7.1.11), no gene assigned.
- UTP + D-Tagatose 6-phosphate => UDP + D-Tagatose 1,6-biphosphate in the cytosol. UTP:D-Tagatose 6-phosphate 1-phosphotransferase (EC 2.7.1.11), no gene assigned.
- H2O + Stachyose => Galactose + Melitose in the cytosol. a-galactosidase (stachyose) (EC 3.2.1.22), no gene assigned.
- H2O + Melitose => Sucrose + Galactose in the cytosol. Raffinose galactohydrolase (EC 3.2.1.22), no gene assigned.
- H2O + Sucrose => D-Glucose + D-Fructose in the cytosol. alpha-D-Glucoside glucohydrolase (EC 3.2.1.20, 3.2.1.26, 3.2.1.48), no gene assigned.
- H2O + Manninotriose => Galactose + Melibiose in the cytosol. rxn03838 (EC 3.2.1.22), no gene assigned.
- H2O + Melibiose => D-Glucose + Galactose in the cytosol. alpha-D-Glucoside glucohydrolase (EC 3.2.1.20, 3.2.1.22), no gene assigned.
- H+ + LACT + Protein N-pros-phosphohistidine => Lactose-6-phosphate + Protein histidine in the cytosol. Protein-N(pai)-phosphohistidine:sugar N(pai)-phosphotransferase (EC 2.7.1.69), no gene assigned.
- H+ + N-Acetyl-D-chondrosamine + Protein N-pros-phosphohistidine => N-Acetyl-D-galactosamine 6-phosphate + Protein histidine in the cytosol. Protein-N(pai)-phosphohistidine:N-Acetyl-D-galactosamine (EC 2.7.1.69), no gene assigned.

Subsystem: Galactose metabolism